A KEGG organism pathway
Organism: Gimesia alba (Prokaryotes > Bacteria > Planctomycetota > Gimesia)
Projected from a reference pathway through KEGG orthologs, so not all of it need apply to this organism.
Only part of this genome's gene assignments is listed here.

[Reactions]
* Carbamoyl phosphate => Carbamate. ATP + Carbamate <=> ADP + Carbamoyl phosphate (R01395, EC 2.7.2.2). Catalysed by carbamate kinase: arcC1 (Pan241w_41750).
* Ammonia => L-Glutamine. ATP + L-Glutamate + Ammonia <=> ADP + Orthophosphate + L-Glutamine (R00253, EC 6.3.1.2). Catalysed by glutamine synthetase: glnA_1 (Pan241w_06110), glnA_2 (Pan241w_07900), glnA_3 (Pan241w_40760).
* L-Glutamate <=> Ammonia. L-Glutamate + NAD+ + H2O <=> 2-Oxoglutarate + Ammonia + NADH + H+ (R00243, EC 1.4.1.3). Catalysed by glutamate dehydrogenase (NAD(P)+): gdhA (Pan241w_13980).
* L-Glutamate <=> Ammonia. L-Glutamate + NADP+ + H2O <=> 2-Oxoglutarate + Ammonia + NADPH + H+ (R00248, EC 1.4.1.13, 1.4.1.3). Catalysed by glutamate dehydrogenase (NAD(P)+): gdhA; glutamate synthase (NADPH) large chain: gltB_1 (Pan241w_09590); glutamate synthase (NADPH) small chain: gltB_2 (Pan241w_09600).
* L-Glutamine => L-Glutamate. 2 L-Glutamate + NADP+ <=> L-Glutamine + 2-Oxoglutarate + NADPH + H+ (R00114, EC 1.4.1.13). Catalysed by glutamate synthase (NADPH) large chain: gltB_1; glutamate synthase (NADPH) small chain: gltB_2.
* CO2 => HCO3-. HCO3- + H+ <=> CO2 + H2O (R10092, EC 4.2.1.1). Catalysed by carbonic anhydrase: mtcA2_2 (Pan241w_45520).
* Hydroxylamine => Ammonia. Ammonia + NAD+ + H2O <=> Hydroxylamine + NADH + H+ (R00143, EC 1.7.99.1). Catalysed by hydroxylamine reductase: hcp (Pan241w_02210).

[Other genes on the map]
* narT (Pan241w_29900): MFS transporter, NNP family, nitrate/nitrite transporter [K02575]

Name of this pathway: Nitrogen metabolism - Gimesia alba
KEGG pathway gaz00910
Class: Metabolism > Energy metabolism
